A KEGG organism pathway
Organism: Serratia marcescens WW4 (Prokaryotes > Bacteria > Enterobacteria > Serratia)
Derived from the reference map by orthology, which does not show that the pathway is active here.

[Reaction sequence 1]
Step 1: D-Glyceraldehyde 3-phosphate + Pyruvate <=> 1-Deoxy-D-xylulose 5-phosphate. Pyruvate + D-Glyceraldehyde 3-phosphate <=> 1-Deoxy-D-xylulose 5-phosphate + CO2 (R05636, EC 2.2.1.7). Catalysed by 1-deoxy-D-xylulose-5-phosphate synthase: dxs (SMWW4_v1c10210).
Step 2: 1-Deoxy-D-xylulose 5-phosphate => 2-C-Methyl-D-erythritol 4-phosphate. 2-C-Methyl-D-erythritol 4-phosphate + NADP+ <=> 1-Deoxy-D-xylulose 5-phosphate + NADPH + H+ (R05688, EC 1.1.1.267). Catalysed by 1-deoxy-D-xylulose-5-phosphate reductoisomerase: dxr (SMWW4_v1c39050).
Step 3: 2-C-Methyl-D-erythritol 4-phosphate => 4-(Cytidine 5'-diphospho)-2-C-methyl-D-erythritol. 2-C-Methyl-D-erythritol 4-phosphate + CTP <=> 4-(Cytidine 5'-diphospho)-2-C-methyl-D-erythritol + Diphosphate (R05633, EC 2.7.7.60). Catalysed by 2-C-methyl-D-erythritol 4-phosphate cytidylyltransferase: ispD (SMWW4_v1c08050).
Step 4: 4-(Cytidine 5'-diphospho)-2-C-methyl-D-erythritol => 2-Phospho-4-(cytidine 5'-diphospho)-2-C-methyl-D-erythritol. 4-(Cytidine 5'-diphospho)-2-C-methyl-D-erythritol + ATP <=> 2-Phospho-4-(cytidine 5'-diphospho)-2-C-methyl-D-erythritol + ADP (R05634, EC 2.7.1.148). Catalysed by 4-diphosphocytidyl-2-C-methyl-D-erythritol kinase: ispE (SMWW4_v1c20080).
Step 5: 2-Phospho-4-(cytidine 5'-diphospho)-2-C-methyl-D-erythritol => 2-C-Methyl-D-erythritol 2,4-cyclodiphosphate. 2-Phospho-4-(cytidine 5'-diphospho)-2-C-methyl-D-erythritol <=> 2-C-Methyl-D-erythritol 2,4-cyclodiphosphate + CMP (R05637, EC 4.6.1.12). Catalysed by 2-C-methyl-D-erythritol 2,4-cyclodiphosphate synthase: ispF (SMWW4_v1c08060).
Step 6: 2-C-Methyl-D-erythritol 2,4-cyclodiphosphate => 1-Hydroxy-2-methyl-2-butenyl 4-diphosphate. 2-C-Methyl-D-erythritol 2,4-cyclodiphosphate + 2 Reduced ferredoxin <=> 1-Hydroxy-2-methyl-2-butenyl 4-diphosphate + H2O + 2 Oxidized ferredoxin (R08689, EC 1.17.7.1). Catalysed by (E)-4-hydroxy-3-methylbut-2-enyl-diphosphate synthase: ispG (SMWW4_v1c37180). Alternatively: 1-Hydroxy-2-methyl-2-butenyl 4-diphosphate + H2O + Oxidized flavodoxin <=> 2-C-Methyl-D-erythritol 2,4-cyclodiphosphate + Reduced flavodoxin (R10859, EC 1.17.7.3). Catalysed by (E)-4-hydroxy-3-methylbut-2-enyl-diphosphate synthase: ispG.
Step 7: 1-Hydroxy-2-methyl-2-butenyl 4-diphosphate => Isopentenyl diphosphate. 1-Hydroxy-2-methyl-2-butenyl 4-diphosphate + 2 Reduced ferredoxin + 2 H+ <=> Isopentenyl diphosphate + 2 Oxidized ferredoxin + H2O (R05884, EC 1.17.7.4). Catalysed by 4-hydroxy-3-methylbut-2-en-1-yl diphosphate reductase: ispH (SMWW4_v1c06930).
Step 8: Isopentenyl diphosphate <=> Dimethylallyl diphosphate (R01123, EC 5.3.3.2). Catalysed by isopentenyl-diphosphate Delta-isomerase: idi (SMWW4_v1c05450).

[Reaction sequence 2 (genes listed for only part of it)]
Step 1: Dimethylallyl diphosphate + Isopentenyl diphosphate => Geranyl diphosphate. Dimethylallyl diphosphate + Isopentenyl diphosphate <=> Diphosphate + Geranyl diphosphate (R01658, EC 2.5.1.1). Catalysed by farnesyl diphosphate synthase: ispA (SMWW4_v1c10220).
Step 2: Geranyl diphosphate + Isopentenyl diphosphate => trans,trans-Farnesyl diphosphate. Geranyl diphosphate + Isopentenyl diphosphate <=> Diphosphate + trans,trans-Farnesyl diphosphate (R02003, EC 2.5.1.10). Catalysed by farnesyl diphosphate synthase: ispA.
Step 3: trans,trans-Farnesyl diphosphate + Isopentenyl diphosphate => Geranylgeranyl diphosphate. Reaction R02061. No gene is listed for this step.

[Further reactions]
- Acetyl-CoA <=> Acetoacetyl-CoA. 2 Acetyl-CoA <=> CoA + Acetoacetyl-CoA (R00238, EC 2.3.1.9). Catalysed by acetyl-CoA C-acetyltransferase: yqeF (SMWW4_v1c05320).
- trans-Anhydromevalonate 5-phosphate => Isopentenyl phosphate. trans-Anhydromevalonate 5-phosphate <=> Isopentenyl phosphate + CO2 (R12895, EC 4.1.1.126). Catalysed by flavin prenyltransferase: SMWW4_v1c05420, ubiX (SMWW4_v1c34420).
- 1-Hydroxy-2-methyl-2-butenyl 4-diphosphate => Dimethylallyl diphosphate. Dimethylallyl diphosphate + 2 Oxidized ferredoxin + H2O <=> 1-Hydroxy-2-methyl-2-butenyl 4-diphosphate + 2 Reduced ferredoxin + 2 H+ (R08210, EC 1.17.7.4). Catalysed by 4-hydroxy-3-methylbut-2-en-1-yl diphosphate reductase: ispH.
- trans,trans-Farnesyl diphosphate => di-trans,poly-cis-Undecaprenyl diphosphate. trans,trans-Farnesyl diphosphate + 8 Isopentenyl diphosphate <=> di-trans,poly-cis-Undecaprenyl diphosphate + 8 Diphosphate (R06447, EC 2.5.1.31). Catalysed by undecaprenyl diphosphate synthase: ispU (SMWW4_v1c39040).
- trans,trans-Farnesyl diphosphate => all-trans-Octaprenyl diphosphate. trans,trans-Farnesyl diphosphate + 5 Isopentenyl diphosphate <=> all-trans-Octaprenyl diphosphate + 5 Diphosphate (R09248, EC 2.5.1.90). Catalysed by octaprenyl-diphosphate synthase: ispB (SMWW4_v1c04140).

This pathway is Terpenoid backbone biosynthesis - Serratia marcescens WW4.
KEGG pathway smw00900
Class: Metabolism > Metabolism of terpenoids and polyketides

[Modules complete in this genome]
- C10-C20 isoprenoid biosynthesis, bacteria (M00364)
- C5 isoprenoid biosynthesis, non-mevalonate pathway (M00096)
